# cd151
Organism: Xenopus tropicalis

Ligands in cell-cell communication lists:
mmp7: listed by ConnectomeDB2025; inferred from the human pair; PMID 16200075